# Valine, leucine and isoleucine degradation - Jatrophihabitans telluris
KEGG pathway jtl00280
Organism: Jatrophihabitans telluris (Prokaryotes > Bacteria > Actinomycetota > Jatrophihabitans)
Derived from the reference map by orthology, which does not show that the pathway is active here.
Only part of this genome's gene assignments is listed here.
Class: Metabolism > Amino acid metabolism

[Propanoyl-CoA metabolism, propanoyl-CoA => succinyl-CoA (module M00741, partly present)]
(1) Propanoyl-CoA => (S)-Methylmalonyl-CoA. ATP + Propanoyl-CoA + HCO3- <=> ADP + Orthophosphate + (S)-Methylmalonyl-CoA (R01859, EC 6.4.1.3). Catalysed by acetyl-CoA/propionyl-CoA/long-chain acyl-CoA carboxylase, biotin carboxylase, biotin carboxyl carrier protein: M6D93_15990.
(2) (S)-Methylmalonyl-CoA <=> (R)-Methylmalonyl-CoA. (R)-Methylmalonyl-CoA <=> (S)-Methylmalonyl-CoA (R02765, EC 5.1.99.1). Catalysed by methylmalonyl-CoA/ethylmalonyl-CoA epimerase: mce (M6D93_07740).
(3) (R)-Methylmalonyl-CoA <=> Succinyl-CoA (R00833, EC 5.4.99.2). Catalysed by methylmalonyl-CoA mutase: scpA (M6D93_16030).

[Further reactions]
  L-Leucine <=> 4-Methyl-2-oxopentanoate. L-Leucine + 2-Oxoglutarate <=> 4-Methyl-2-oxopentanoate + L-Glutamate (R01090, EC 2.6.1.42). Catalysed by branched-chain amino acid aminotransferase: M6D93_00560.
  4-Methyl-2-oxopentanoate + Thiamin diphosphate => 3-Methyl-1-hydroxybutyl-ThPP. 4-Methyl-2-oxopentanoate + Thiamin diphosphate <=> 3-Methyl-1-hydroxybutyl-ThPP + CO2 (R07601, EC 1.2.4.4). Catalysed by 2-oxoisovalerate dehydrogenase E1 component subunit alpha: pdhA (M6D93_13720); 2-oxoisovalerate dehydrogenase E1 component subunit beta: M6D93_13725, M6D93_19155.
  3-Methyl-1-hydroxybutyl-ThPP + Enzyme N6-(lipoyl)lysine <=> [Dihydrolipoyllysine-residue (2-methylpropanoyl)transferase] S-(3-methylbutanoyl)dihydrolipoyllysine + Thiamin diphosphate (R07602, EC 1.2.4.4). Catalysed by 2-oxoisovalerate dehydrogenase E1 component subunit alpha: pdhA; 2-oxoisovalerate dehydrogenase E1 component subunit beta: M6D93_13725, M6D93_19155.
  [Dihydrolipoyllysine-residue (2-methylpropanoyl)transferase] S-(3-methylbutanoyl)dihydrolipoyllysine => 3-Methylbutanoyl-CoA + Enzyme N6-(dihydrolipoyl)lysine. 3-Methylbutanoyl-CoA + Enzyme N6-(dihydrolipoyl)lysine <=> CoA + [Dihydrolipoyllysine-residue (2-methylpropanoyl)transferase] S-(3-methylbutanoyl)dihydrolipoyllysine (R04097, EC 2.3.1.168). Catalysed by 2-oxoisovalerate dehydrogenase E2 component (dihydrolipoyl transacylase): M6D93_19160.
  Enzyme N6-(dihydrolipoyl)lysine => Enzyme N6-(lipoyl)lysine. Enzyme N6-(dihydrolipoyl)lysine + NAD+ <=> Enzyme N6-(lipoyl)lysine + NADH + H+ (R07618, EC 1.8.1.4). Catalysed by dihydrolipoyl dehydrogenase: lpdA (M6D93_13310).
  3-Methyl-2-oxobutanoic acid + Thiamin diphosphate => 2-Methyl-1-hydroxypropyl-ThPP. 3-Methyl-2-oxobutanoic acid + Thiamin diphosphate <=> 2-Methyl-1-hydroxypropyl-ThPP + CO2 (R07599, EC 1.2.4.4). Catalysed by 2-oxoisovalerate dehydrogenase E1 component subunit alpha: pdhA; 2-oxoisovalerate dehydrogenase E1 component subunit beta: M6D93_13725, M6D93_19155.
  2-Methyl-1-hydroxypropyl-ThPP + Enzyme N6-(lipoyl)lysine <=> [Dihydrolipoyllysine-residue (2-methylpropanoyl)transferase] S-(2-methylpropanoyl)dihydrolipoyllysine + Thiamin diphosphate (R07600, EC 1.2.4.4). Catalysed by 2-oxoisovalerate dehydrogenase E1 component subunit alpha: pdhA; 2-oxoisovalerate dehydrogenase E1 component subunit beta: M6D93_13725, M6D93_19155.
  (S)-3-Methyl-2-oxopentanoic acid + Thiamin diphosphate => 2-Methyl-1-hydroxybutyl-ThPP. (S)-3-Methyl-2-oxopentanoic acid + Thiamin diphosphate <=> 2-Methyl-1-hydroxybutyl-ThPP + CO2 (R07603, EC 1.2.4.4). Catalysed by 2-oxoisovalerate dehydrogenase E1 component subunit alpha: pdhA; 2-oxoisovalerate dehydrogenase E1 component subunit beta: M6D93_13725, M6D93_19155.
  Enzyme N6-(lipoyl)lysine + 2-Methyl-1-hydroxybutyl-ThPP => [Dihydrolipoyllysine-residue (2-methylpropanoyl)transferase] S-(2-methylbutanoyl)dihydrolipoyllysine + Thiamin diphosphate. 2-Methyl-1-hydroxybutyl-ThPP + Enzyme N6-(lipoyl)lysine <=> [Dihydrolipoyllysine-residue (2-methylpropanoyl)transferase] S-(2-methylbutanoyl)dihydrolipoyllysine + Thiamin diphosphate (R07604, EC 1.2.4.4). Catalysed by 2-oxoisovalerate dehydrogenase E1 component subunit alpha: pdhA; 2-oxoisovalerate dehydrogenase E1 component subunit beta: M6D93_13725, M6D93_19155.
  [Dihydrolipoyllysine-residue (2-methylpropanoyl)transferase] S-(2-methylbutanoyl)dihydrolipoyllysine => (S)-2-Methylbutanoyl-CoA + Enzyme N6-(dihydrolipoyl)lysine. (S)-2-Methylbutanoyl-CoA + Enzyme N6-(dihydrolipoyl)lysine <=> CoA + [Dihydrolipoyllysine-residue (2-methylpropanoyl)transferase] S-(2-methylbutanoyl)dihydrolipoyllysine (R03174, EC 2.3.1.168). Catalysed by 2-oxoisovalerate dehydrogenase E2 component (dihydrolipoyl transacylase): M6D93_19160.
  Acetyl-CoA <=> Acetoacetyl-CoA. 2 Acetyl-CoA <=> CoA + Acetoacetyl-CoA (R00238, EC 2.3.1.9). Catalysed by acetyl-CoA C-acetyltransferase: M6D93_02295.
  [Dihydrolipoyllysine-residue (2-methylpropanoyl)transferase] S-(2-methylpropanoyl)dihydrolipoyllysine => 2-Methylpropanoyl-CoA + Enzyme N6-(dihydrolipoyl)lysine. 2-Methylpropanoyl-CoA + Enzyme N6-(dihydrolipoyl)lysine <=> CoA + [Dihydrolipoyllysine-residue (2-methylpropanoyl)transferase] S-(2-methylpropanoyl)dihydrolipoyllysine (R02662, EC 2.3.1.168). Catalysed by 2-oxoisovalerate dehydrogenase E2 component (dihydrolipoyl transacylase): M6D93_19160.
  Acetoacetate => Acetoacetyl-CoA. ATP + Acetoacetate + CoA <=> AMP + Diphosphate + Acetoacetyl-CoA (R01357, EC 6.2.1.16). Catalysed by acetoacetyl-CoA synthetase: M6D93_11195.
  L-Valine <=> 3-Methyl-2-oxobutanoic acid. L-Valine + 2-Oxoglutarate <=> 3-Methyl-2-oxobutanoic acid + L-Glutamate (R01214, EC 2.6.1.42). Catalysed by branched-chain amino acid aminotransferase: M6D93_00560.
  L-Isoleucine <=> (S)-3-Methyl-2-oxopentanoic acid. L-Isoleucine + 2-Oxoglutarate <=> (S)-3-Methyl-2-oxopentanoic acid + L-Glutamate (R02199, EC 2.6.1.42). Catalysed by branched-chain amino acid aminotransferase: M6D93_00560.
  L-3-Aminoisobutanoate <=> (S)-Methylmalonate semialdehyde. L-3-Aminoisobutanoate + 2-Oxoglutarate <=> (S)-Methylmalonate semialdehyde + L-Glutamate (R04188, EC 2.6.1.22). Catalysed by 4-aminobutyrate aminotransferase / (S)-3-amino-2-methylpropionate transaminase / 5-aminovalerate transaminase: gabT (M6D93_18090).
